(R)-noradrenaline biosynthesis in Jacana jacana

Class: Catecholamine biosynthesis. Proteins placed by automatic annotation (unreviewed entries).

Sub-pathway: (R)-noradrenaline from dopamine
Step 1 of 1: dopamine beta-monooxygenase (EC 1.14.17.1). Genes: Dbh (JACJAC_R09999, A0A7L2YJ90)
  dopamine + 2 L-ascorbate + O2 = (R)-noradrenaline + 2 monodehydro-L-ascorbate radical + H2O [RHEA:19117]
